Menaquinone biosynthesis in Paracoccus yeei

Class: Quinol/quinone metabolism. Proteins placed by automatic annotation (unreviewed entries).

Sub-pathway: menaquinol from 1,4-dihydroxy-2-naphthoate
Step 2 of 2: demethylmenaquinone methyltransferase (EC 2.1.1.163); 2-methoxy-6-polyprenyl-1,4-benzoquinol methylase (EC 2.1.1.201). Genes: ubiE (A6J80_04695, A0A1V0GPL0)
  a 2-demethylmenaquinol + S-adenosyl-L-methionine = a menaquinol + S-adenosyl-L-homocysteine + H(+) [RHEA:42640]
  a 2-methoxy-6-(all-trans-polyprenyl)benzene-1,4-diol + S-adenosyl-L-methionine = a 5-methoxy-2-methyl-3-(all-trans-polyprenyl)benzene-1,4-diol + S-adenosyl-L-homocysteine + H(+) [RHEA:28286]
